Ergosterol biosynthesis in Syncephalastrum racemosum

Class: Steroid metabolism. Proteins placed by automatic annotation (unreviewed entries).

Other members. Genes: BCR43DRAFT_499221 (A0A1X2GZZ2), BCR43DRAFT_266180 (A0A1X2HBE2)
